Folate biosynthesis in Antarcticibacterium flavum JB01H24

Genome GCF_006159205.1 (Bacteroidota); 7 of 9 orthologous groups present.

- FolE, GTP cyclohydrolase I (COG0302; EC 3.5.4.16): FHG64_RS06755 (WP_139067910.1, 225 aa)
- NIF3, GTP cyclohydrolase II (COG0327; EC 3.5.4.16): FHG64_RS13800 (WP_139066952.1, 364 aa)
- FolB, Dihydroneopterin aldolase (COG1539; EC 4.1.2.25): FHG64_RS09555 (WP_139066189.1, 118 aa)
- FolK, 7,8-dihydro-6-hydroxymethylpterin-pyrophosphokinase (COG0801; EC 2.7.6.3): FHG64_RS13210 (WP_139066847.1, 376 aa)
- FolP, Dihydropteroate synthase (COG0294; EC 2.5.1.15): FHG64_RS05240 (WP_139065436.1, 274 aa)
- FolC, Folylpolyglutamate synthase/Dihydrofolate synthase (COG0285; EC 6.3.2.12;EC 6.3.2.17): FHG64_RS07380 (WP_246054365.1, 395 aa)
- FolA, Dihydrofolate reductase (COG0262; EC 1.5.1.3): FHG64_RS01510 (WP_139064756.1, 194 aa), FHG64_RS05880 (WP_139065554.1, 160 aa)
Not found in this genome: FolE2 (COG1469), PhoA (COG1785)
